NAD(+) biosynthesis in Aeribacillus pallidus

Class: Cofactor biosynthesis. Proteins placed by automatic annotation (unreviewed entries).

Sub-pathway: iminoaspartate from L-aspartate (oxidase route)
Step 1 of 1: L-aspartate oxidase (EC 1.4.3.16). Genes: AZI98_09060 (A0A165XMQ6)
  L-aspartate + O2 = iminosuccinate + H2O2 [RHEA:25876]

Sub-pathway: nicotinate D-ribonucleotide from nicotinate
Step 1 of 1: nicotinate phosphoribosyltransferase (EC 6.3.4.21). Genes: AZI98_15015 (A0A165WTK7)
  5-phospho-alpha-D-ribose 1-diphosphate + nicotinate + ATP + H2O = nicotinate beta-D-ribonucleotide + ADP + phosphate + diphosphate [RHEA:36163]

Sub-pathway: quinolinate from iminoaspartate
Step 1 of 1: quinolinate synthase (EC 2.5.1.72). Genes: nadA (AZI98_09070, A0A161Y3H6)
  iminosuccinate + dihydroxyacetone phosphate = quinolinate + phosphate + 2 H2O + H(+) [RHEA:25888]

Sub-pathway: nicotinate D-ribonucleotide from quinolinate
Step 1 of 1: nicotinate-nucleotide diphosphorylase (carboxylating) (EC 2.4.2.19). Genes: AZI98_09065 (A0A165XMS2)
  nicotinate beta-D-ribonucleotide + CO2 + diphosphate = quinolinate + 5-phospho-alpha-D-ribose 1-diphosphate + 2 H(+) [RHEA:12733]

Sub-pathway: deamido-NAD(+) from nicotinate D-ribonucleotide
Step 1 of 1: nicotinate-nucleotide adenylyltransferase (EC 2.7.7.18). Genes: nadD (AZI98_09330, A0A165XP81)
  nicotinate beta-D-ribonucleotide + ATP + H(+) = deamido-NAD(+) + diphosphate [RHEA:22860]

Sub-pathway: NAD(+) from deamido-NAD(+) (ammonia route)
Step 1 of 1: NAD(+) synthase (EC 6.3.1.5). Genes: nadE (AZI98_09080, A0A165XMV0)
  deamido-NAD(+) + NH4(+) + ATP = AMP + diphosphate + NAD(+) + H(+) [RHEA:21188]
